MapMan bin: RNA biosynthesis > RNA polymerase II-dependent transcription > RNA polymerase-II phosphorylation/dephosphorylation > group-I phosphatase
Species: Cucumis sativus L.
Database: MapMan bin assignment (PLAZA 5.0)
Identifier: 15.3.2.2
Parent bin: RNA biosynthesis > RNA polymerase II-dependent transcription > RNA polymerase-II phosphorylation/dephosphorylation

Genes assigned to this bin (2):
- CsaV3_6G049980
- CsaV3_4G026160
